EMBL GEMs Herbidospora mongoliensis NBRC 105882: Fatty Acid Degradation
Organism: Herbidospora mongoliensis NBRC 105882
3 reactions and 8 genes.
The model file names no subsystems; reactions are grouped by the subsystem or pathway that their identifiers have in BiGG, VMH, KEGG or MetaCyc, so a group may be only a fragment of its pathway.

1. Acyl-CoA dehydrogenase (butanoyl-CoA), EC 1.3.99.2
   Crotonoyl-CoA + H+ + NADH => Butanoyl-CoA + NAD+  (cytosol)
   Genes: WP_066364079.1 or WP_066366808.1 or WP_066370928.1 or WP_083958612.1

2. Acyl-CoA dehydrogenase (hexanoyl-CoA), EC 1.3.1.44
   H+ + Trans-Hex-2-enoyl-CoA + NADH => Hexanoyl-CoA (n-C6:0CoA) + NAD+  (cytosol)
   Genes: WP_066366808.1 or WP_066370928.1 or WP_083958612.1

3. Fatty acid  CoA ligase  tetradecanoate
   ATP + CoA + Tetradecanoate (n-C14:0) => AMP + Diphosphate + Tetradecanoyl-CoA (n-C14:0CoA)  (cytosol)
   Genes: WP_066364452.1 or WP_066368520.1 or WP_066372886.1 or WP_066374534.1

Genes: WP_066364079.1, WP_066366808.1, WP_066370928.1, WP_083958612.1, WP_066364452.1, WP_066368520.1, WP_066372886.1, WP_066374534.1